AMP biosynthesis via de novo pathway in Schizophyllum amplum

Class: Purine metabolism. Proteins placed by automatic annotation (unreviewed entries).

Sub-pathway: AMP from IMP
Step 1 of 2: adenylosuccinate synthase (EC 6.3.4.4). Genes: BD626DRAFT_460112 (A0A550C945)
  IMP + L-aspartate + GTP = N(6)-(1,2-dicarboxyethyl)-AMP + GDP + phosphate + 2 H(+) [RHEA:15753]
Step 2 of 2: adenylosuccinate lyase (EC 4.3.2.2). Genes: BD626DRAFT_457407 (A0A550CEH3)
  (2S)-2-[5-amino-1-(5-phospho-beta-D-ribosyl)imidazole-4-carboxamido]succinate = 5-amino-1-(5-phospho-beta-D-ribosyl)imidazole-4-carboxamide + fumarate [RHEA:23920]
  N(6)-(1,2-dicarboxyethyl)-AMP = fumarate + AMP [RHEA:16853]
